Pathway: Dioxin degradation - Nocardia iowensis
KEGG pathway nie00621
Organism: Nocardia iowensis (Prokaryotes > Bacteria > Actinomycetota > Nocardia)
Derived from the reference map by orthology, which does not show that the pathway is active here.
Class: Metabolism > Xenobiotics biodegradation and metabolism

[Reactions]
- 2-Hydroxy-2,4-pentadienoate => 4-Hydroxy-2-oxopentanoate. 2-Hydroxy-2,4-pentadienoate + H2O <=> 4-Hydroxy-2-oxopentanoate (R02601, EC 4.2.1.80). Catalysed by 2-keto-4-pentenoate hydratase: KV110_03000.
- 4-Hydroxy-2-oxopentanoate => Pyruvate + Acetaldehyde. Acetaldehyde + Pyruvate <=> 4-Hydroxy-2-oxopentanoate (R00750, EC 4.1.3.39). Catalysed by 4-hydroxy 2-oxovalerate aldolase: dmpG (KV110_03010).
- Acetaldehyde => Acetyl-CoA. Acetaldehyde + CoA + NAD+ <=> Acetyl-CoA + NADH + H+ (R00228, EC 1.2.1.10). Catalysed by acetaldehyde dehydrogenase: KV110_03005.
- 2-Hydroxymuconate <=> gamma-Oxalocrotonate (R03966, EC 5.3.2.6). Catalysed by 4-oxalocrotonate tautomerase: KV110_28765.
